Peptidoglycan biosynthesis in Bifidobacterium hapali

Class: Cell wall biogenesis. Proteins placed by automatic annotation (unreviewed entries).

Member: D-alanine--D-alanine ligase (EC 6.3.2.4). Genes: ddl (BHAP_1012, A0A261FZE6)
  2 D-alanine + ATP = D-alanyl-D-alanine + ADP + phosphate + H(+) [RHEA:11224]
Member: UDP-N-acetylmuramate dehydrogenase (EC 1.3.1.98). Genes: murB (BHAP_1768, A0A261FWN1)
  UDP-N-acetyl-alpha-D-muramate + NADP(+) = UDP-N-acetyl-3-O-(1-carboxyvinyl)-alpha-D-glucosamine + NADPH + H(+) [RHEA:12248]
Member: glutamate racemase (EC 5.1.1.3). Genes: murI (BHAP_0240, A0A261G4P8)
  L-glutamate = D-glutamate [RHEA:12813]
Member: UDP-N-acetylmuramoyl-L-alanine--D-glutamate ligase (EC 6.3.2.9). Genes: murD (BHAP_0864, A0A261FZK8)
  UDP-N-acetyl-alpha-D-muramoyl-L-alanine + D-glutamate + ATP = UDP-N-acetyl-alpha-D-muramoyl-L-alanyl-D-glutamate + ADP + phosphate + H(+) [RHEA:16429]
Member: UDP-N-acetylglucosamine 1-carboxyvinyltransferase (EC 2.5.1.7). Genes: murA (BHAP_1018, A0A261FZI6)
  phosphoenolpyruvate + UDP-N-acetyl-alpha-D-glucosamine = UDP-N-acetyl-3-O-(1-carboxyvinyl)-alpha-D-glucosamine + phosphate [RHEA:18681]
Member: UDP-N-acetylmuramate--L-alanine ligase (EC 6.3.2.8). Genes: murC (BHAP_0861, A0A261FZM8)
  UDP-N-acetyl-alpha-D-muramate + L-alanine + ATP = UDP-N-acetyl-alpha-D-muramoyl-L-alanine + ADP + phosphate + H(+) [RHEA:23372]
Member: UDP-N-acetylmuramoyl-tripeptide--D-alanyl-D-alanine ligase (EC 6.3.2.10). Genes: murF (BHAP_0866, A0A261G0W1)
  D-alanyl-D-alanine + UDP-N-acetyl-alpha-D-muramoyl-L-alanyl-gamma-D-glutamyl-meso-2,6-diaminopimelate + ATP = UDP-N-acetyl-alpha-D-muramoyl-L-alanyl-gamma-D-glutamyl-meso-2,6-diaminopimeloyl-D-alanyl-D-alanine + ADP + phosphate + H(+) [RHEA:28374]
Member: phospho-N-acetylmuramoyl-pentapeptide-transferase (EC 2.7.8.13). Genes: mraY (BHAP_0865, A0A261G071)
  UDP-N-acetyl-alpha-D-muramoyl-L-alanyl-gamma-D-glutamyl-meso-2,6-diaminopimeloyl-D-alanyl-D-alanine + di-trans,octa-cis-undecaprenyl phosphate = di-trans,octa-cis-undecaprenyl diphospho-N-acetyl-alpha-D-muramoyl-L-alanyl-D-glutamyl-meso-2,6-diaminopimeloyl-D-alanyl-D-alanine + UMP [RHEA:28386]
Member: undecaprenyldiphospho-muramoylpentapeptide beta-N-acetylglucosaminyltransferase (EC 2.4.1.227). Genes: murG (BHAP_0862, A0A261FZL1)
  di-trans,octa-cis-undecaprenyl diphospho-N-acetyl-alpha-D-muramoyl-L-alanyl-D-glutamyl-meso-2,6-diaminopimeloyl-D-alanyl-D-alanine + UDP-N-acetyl-alpha-D-glucosamine = di-trans,octa-cis-undecaprenyl diphospho-[N-acetyl-alpha-D-glucosaminyl-(1->4)]-N-acetyl-alpha-D-muramoyl-L-alanyl-D-glutamyl-meso-2,6-diaminopimeloyl-D-alanyl-D-alanine + UDP + H(+) [RHEA:31227]
Member: lipid II isoglutaminyl synthase (glutamine-hydrolyzing) (EC 6.3.5.13); glutaminase (EC 3.5.1.2). Genes: gatD (BHAP_1461, A0A261FXX8)
  beta-D-GlcNAc-(1->4)-Mur2Ac(oyl-L-Ala-gamma-D-Glu-L-Lys-D-Ala-D-Ala)-di-trans,octa-cis-undecaprenyl diphosphate + L-glutamine + ATP + H2O = beta-D-GlcNAc-(1->4)-Mur2Ac(oyl-L-Ala-D-isoglutaminyl-L-Lys-D-Ala-D-Ala)-di-trans,octa-cis-undecaprenyl diphosphate + L-glutamate + ADP + phosphate + H(+) [RHEA:57928]
  L-glutamine + H2O = L-glutamate + NH4(+) [RHEA:15889]
Member: lipid II isoglutaminyl synthase (glutamine-hydrolyzing) (EC 6.3.5.13). Genes: murT (BHAP_1460, A0A261FXS2)
  beta-D-GlcNAc-(1->4)-Mur2Ac(oyl-L-Ala-gamma-D-Glu-L-Lys-D-Ala-D-Ala)-di-trans,octa-cis-undecaprenyl diphosphate + L-glutamine + ATP + H2O = beta-D-GlcNAc-(1->4)-Mur2Ac(oyl-L-Ala-D-isoglutaminyl-L-Lys-D-Ala-D-Ala)-di-trans,octa-cis-undecaprenyl diphosphate + L-glutamate + ADP + phosphate + H(+) [RHEA:57928]
  beta-D-GlcNAc-(1->4)-Mur2Ac(oyl-L-Ala-gamma-D-O-P-Glu-L-Lys-D-Ala-D-Ala)-di-trans,octa-cis-undecaprenyl diphosphate + NH4(+) = beta-D-GlcNAc-(1->4)-Mur2Ac(oyl-L-Ala-D-isoglutaminyl-L-Lys-D-Ala-D-Ala)-di-trans,octa-cis-undecaprenyl diphosphate + phosphate + H(+) [RHEA:57932]
  beta-D-GlcNAc-(1->4)-Mur2Ac(oyl-L-Ala-gamma-D-Glu-L-Lys-D-Ala-D-Ala)-di-trans,octa-cis-undecaprenyl diphosphate + ATP = beta-D-GlcNAc-(1->4)-Mur2Ac(oyl-L-Ala-gamma-D-O-P-Glu-L-Lys-D-Ala-D-Ala)-di-trans,octa-cis-undecaprenyl diphosphate + ADP [RHEA:59488]
Other members. Genes: BHAP_1213 (A0A261FYP8)
